A KEGG organism pathway
Organism: Streptomyces decoyicus (Prokaryotes > Bacteria > Actinomycetota > Streptomyces)
Derived from the reference map by orthology, which does not show that the pathway is active here.

Reaction sequence 1:
1) L-Aspartate => 4-Phospho-L-aspartate. ATP + L-Aspartate <=> ADP + 4-Phospho-L-aspartate (R00480, EC 2.7.2.4). Catalysed by aspartate kinase: K7C20_20350.
2) 4-Phospho-L-aspartate => L-Aspartate 4-semialdehyde. L-Aspartate 4-semialdehyde + Orthophosphate + NADP+ <=> 4-Phospho-L-aspartate + NADPH + H+ (R02291, EC 1.2.1.11). Catalysed by aspartate-semialdehyde dehydrogenase: K7C20_20355, K7C20_12815.
3) L-Aspartate 4-semialdehyde <=> L-Homoserine. L-Homoserine + NAD+ <=> L-Aspartate 4-semialdehyde + NADH + H+ (R01773, EC 1.1.1.3). Catalysed by homoserine dehydrogenase: K7C20_25250. Alternatively: L-Homoserine + NADP+ <=> L-Aspartate 4-semialdehyde + NADPH + H+ (R01775, EC 1.1.1.3). Catalysed by homoserine dehydrogenase: K7C20_25250.
4) L-Homoserine => O-Phospho-L-homoserine. ATP + L-Homoserine <=> ADP + O-Phospho-L-homoserine (R01771, EC 2.7.1.39). Catalysed by homoserine kinase: thrB (K7C20_25260).
5) O-Phospho-L-homoserine => L-Threonine. O-Phospho-L-homoserine + H2O <=> L-Threonine + Orthophosphate (R01466, EC 4.2.3.1). Catalysed by threonine synthase: thrC (K7C20_22000), thrC (K7C20_25255), thrC (K7C20_31360), K7C20_33375.

Reaction sequence 2:
1) L-Aspartate => 4-Phospho-L-aspartate. Reaction R00480 (K7C20_20350), as in step 1 of reaction sequence 1.
2) 4-Phospho-L-aspartate => L-Aspartate 4-semialdehyde. Reaction R02291 (K7C20_20355, K7C20_12815), as in step 2 of reaction sequence 1.
3) L-Aspartate 4-semialdehyde => L-2,4-Diaminobutanoate. L-Glutamate + L-Aspartate 4-semialdehyde <=> 2-Oxoglutarate + L-2,4-Diaminobutanoate (R06977, EC 2.6.1.76). Catalysed by diaminobutyrate-2-oxoglutarate transaminase: K7C20_27375, ectB (K7C20_08865).
4) L-2,4-Diaminobutanoate => N(gamma)-Acetyldiaminobutyrate. L-2,4-Diaminobutanoate + Acetyl-CoA <=> N(gamma)-Acetyldiaminobutyrate + CoA (R06978, EC 2.3.1.178). Catalysed by L-2,4-diaminobutyric acid acetyltransferase: ectA (K7C20_08860).
5) N(gamma)-Acetyldiaminobutyrate => Ectoine. N(gamma)-Acetyldiaminobutyrate <=> H2O + Ectoine (R06979, EC 4.2.1.108). Catalysed by L-ectoine synthase: K7C20_08870.

Reaction sequence 3:
1) Choline => Betaine aldehyde. Choline + Oxygen <=> Betaine aldehyde + Hydrogen peroxide (R01022, EC 1.1.3.17). Catalysed by choline oxidase: K7C20_30570.
2) Betaine aldehyde => Betaine. Betaine aldehyde + NAD+ + H2O <=> Betaine + NADH + 2 H+ (R02565, EC 1.2.1.8). Catalysed by betaine-aldehyde dehydrogenase: K7C20_22835, K7C20_26735, K7C20_26755, K7C20_30580. Alternatively: Betaine aldehyde + NADP+ + H2O <=> Betaine + NADPH + 2 H+ (R02566, EC 1.2.1.8). Catalysed by betaine-aldehyde dehydrogenase: K7C20_22835, K7C20_26735, K7C20_26755, K7C20_30580. Alternatively: Betaine aldehyde + Oxygen + H2O <=> Betaine + Hydrogen peroxide (R08211, EC 1.1.3.17). Catalysed by choline oxidase: K7C20_30570.

Reaction sequence 4:
1) 3-Phospho-D-glycerate <=> 3-Phosphonooxypyruvate. 3-Phospho-D-glycerate + NAD+ <=> 3-Phosphonooxypyruvate + NADH + H+ (R01513, EC 1.1.1.95). Catalysed by D-3-phosphoglycerate dehydrogenase / 2-oxoglutarate reductase: serA (K7C20_26090), K7C20_31770.
2) 3-Phosphonooxypyruvate <=> O-Phospho-L-serine. O-Phospho-L-serine + 2-Oxoglutarate <=> 3-Phosphonooxypyruvate + L-Glutamate (R04173, EC 2.6.1.52). Catalysed by phosphoserine aminotransferase: serC (K7C20_22285).
3) O-Phospho-L-serine => L-Serine. O-Phospho-L-serine + H2O <=> L-Serine + Orthophosphate (R00582, EC 3.1.3.3). Catalysed by phosphoserine phosphatase: K7C20_05015, serB (K7C20_08530), K7C20_19275.

Reaction sequence 5:
1) Glycine + Lipoylprotein <=> [Protein]-S8-aminomethyldihydrolipoyllysine + CO2 (R03425, EC 1.4.4.2). Catalysed by glycine cleavage system P protein (glycine dehydrogenase): gcvP (K7C20_04250).
2) [Protein]-S8-aminomethyldihydrolipoyllysine + Tetrahydrofolate <=> Dihydrolipoylprotein + 5,10-Methylenetetrahydrofolate + Ammonia (R04125, EC 2.1.2.10). Catalysed by glycine cleavage system T protein (aminomethyltransferase): gcvT (K7C20_25840).
3) Dihydrolipoylprotein => Lipoylprotein. Dihydrolipoylprotein + NAD+ <=> Lipoylprotein + NADH + H+ (R03815, EC 1.8.1.4). Catalysed by dihydrolipoyl dehydrogenase: lpdA (K7C20_28675), lpdA (K7C20_10350).
4) From the substrate of step 2: Glycine + Tetrahydrofolate => Ammonia + 5,10-Methylenetetrahydrofolate. Glycine + Tetrahydrofolate + NAD+ <=> 5,10-Methylenetetrahydrofolate + Ammonia + CO2 + NADH + H+ (R01221, EC 1.4.1.27). Catalysed by glycine cleavage system P protein (glycine dehydrogenase): gcvP; dihydrolipoyl dehydrogenase: lpdA; glycine cleavage system T protein (aminomethyltransferase): gcvT; glycine cleavage system H protein: gcvH (K7C20_25835).

Reaction sequence 6:
1) L-Serine + L-Homocysteine => L-Cystathionine. L-Serine + L-Homocysteine <=> L-Cystathionine + H2O (R01290, EC 4.2.1.22). Catalysed by cystathionine beta-synthase: K7C20_14795, K7C20_02780.
2) L-Cystathionine <=> L-Cysteine. L-Cystathionine + H2O <=> L-Cysteine + Ammonia + 2-Oxobutanoate (R01001, EC 4.4.1.1). Catalysed by cystathionine gamma-lyase: K7C20_19300.

Reaction sequence 7 (genes listed for only part of it):
1) Betaine => N,N-Dimethylglycine. Reaction R13016. No gene is listed for this step.
2) N,N-Dimethylglycine => Sarcosine. N,N-Dimethylglycine + Tetrahydrofolate + Oxygen <=> Sarcosine + 5,10-Methylenetetrahydrofolate + Hydrogen peroxide (R01564, EC 1.5.3.10). Catalysed by dimethylglycine oxidase: K7C20_03430.
3) Sarcosine => Glycine. Sarcosine + H2O + Oxygen <=> Glycine + Formaldehyde + Hydrogen peroxide (R00610, EC 1.5.3.1). Catalysed by sarcosine oxidase: solA (K7C20_03425).
4) Glycine <=> L-Serine. 5,10-Methylenetetrahydrofolate + Glycine + H2O <=> Tetrahydrofolate + L-Serine (R00945, EC 2.1.2.1). Catalysed by glycine hydroxymethyltransferase: K7C20_23030, K7C20_25300, K7C20_25830.
5) L-Serine => Pyruvate. L-Serine <=> Pyruvate + Ammonia (R00220, EC 4.3.1.17, 4.3.1.19). Catalysed by L-serine dehydratase: K7C20_25825; threonine dehydratase: ilvA (K7C20_23585).

Further reactions:
L-2,4-Diaminobutanoate => 1,3-Diaminopropane. L-2,4-Diaminobutanoate <=> 1,3-Diaminopropane + CO2 (R07650, EC 4.1.1.86). Catalysed by L-2,4-diaminobutyrate decarboxylase: K7C20_08410, K7C20_09460.
Ectoine => 5-Hydroxyectoine. Ectoine + 2-Oxoglutarate + Oxygen <=> 5-Hydroxyectoine + Succinate + CO2 (R08050, EC 1.14.11.55). Catalysed by ectoine hydroxylase: thpD (K7C20_08875).
L-Threonine <=> Glycine. L-Threonine <=> Glycine + Acetaldehyde (R00751, EC 4.1.2.48). Catalysed by threonine aldolase: K7C20_05670.
Glycine => Glyoxylate. Glycine + H2O + Oxygen <=> Glyoxylate + Ammonia + Hydrogen peroxide (R00366, EC 1.4.3.3). Catalysed by D-amino-acid oxidase: K7C20_30875.
Glycine <=> L-2-Amino-3-oxobutanoic acid. Acetyl-CoA + Glycine <=> CoA + L-2-Amino-3-oxobutanoic acid (R00371, EC 2.3.1.29). Catalysed by glycine C-acetyltransferase: K7C20_03600.
Aminoacetone => Methylglyoxal. Aminoacetone + H2O + Oxygen <=> Methylglyoxal + Ammonia + Hydrogen peroxide (R02529, EC 1.4.3.21, 1.4.3.4). Catalysed by monoamine oxidase: K7C20_01135, K7C20_02605, K7C20_02615, K7C20_05855; primary-amine oxidase: K7C20_28705.
Glycine <=> L-Allothreonine. L-Allothreonine <=> Glycine + Acetaldehyde (R06171, EC 4.1.2.48). Catalysed by threonine aldolase: K7C20_05670.
L-Threonine => 2-Oxobutanoate. L-Threonine <=> 2-Oxobutanoate + Ammonia (R00996, EC 4.3.1.19). Catalysed by threonine dehydratase: ilvA.
L-Threonine => L-2-Amino-3-oxobutanoic acid. L-Threonine + NAD+ <=> L-2-Amino-3-oxobutanoic acid + NADH + H+ (R01465, EC 1.1.1.103). Catalysed by threonine 3-dehydrogenase: tdh (K7C20_03605).
L-Serine <=> D-Serine (R00589, EC 5.1.1.10). Catalysed by amino-acid racemase: K7C20_01730.
L-Serine => L-Cysteine. L-Serine + Hydrogen sulfide <=> L-Cysteine + H2O (R00891, EC 4.2.1.22). Catalysed by cystathionine beta-synthase: K7C20_14795, K7C20_02780.
L-Serine => Phosphatidylserine. CDP-diacylglycerol + L-Serine <=> CMP + Phosphatidylserine (R01800, EC 2.7.8.8). Catalysed by CDP-diacylglycerol---serine O-phosphatidyltransferase: pssA (K7C20_30070).
L-Serine => L-Tryptophan. L-Serine + Indoleglycerol phosphate <=> L-Tryptophan + D-Glyceraldehyde 3-phosphate + H2O (R02722, EC 4.2.1.20). Catalysed by tryptophan synthase alpha chain: trpA (K7C20_09610); tryptophan synthase beta chain: trpB (K7C20_09615).
D-Glycerate => 2-Phospho-D-glycerate. D-Glycerate + ATP <=> 2-Phospho-D-glycerate + ADP (R08572, EC 2.7.1.165). Catalysed by glycerate 2-kinase: K7C20_30065.
2-Phospho-D-glycerate <=> 3-Phospho-D-glycerate (R01518, EC 5.4.2.11). Catalysed by 2,3-bisphosphoglycerate-dependent phosphoglycerate mutase: K7C20_21660; 2,3-bisphosphoglycerate-dependent phosphoglycerate mutase: K7C20_07930.

The pathway described above: Glycine, serine and threonine metabolism - Streptomyces decoyicus
KEGG pathway sdw00260
Class: Metabolism > Amino acid metabolism

Modules complete in this genome:
Serine biosynthesis, glycerate-3P => serine (M00020)
Ectoine biosynthesis, aspartate => ectoine (M00033)
Cysteine biosynthesis, homocysteine + serine => cysteine (M00338)
Threonine biosynthesis, aspartate => homoserine => threonine (M00018)
Betaine biosynthesis, choline => betaine (M00555)
Glycine cleavage system (M00621)
